L-proline biosynthesis in Eubacterium pyruvativorans

Class: Amino-acid biosynthesis. Proteins placed by automatic annotation (unreviewed entries).

Sub-pathway: L-proline from L-glutamate 5-semialdehyde
Step 1 of 1: pyrroline-5-carboxylate reductase (EC 1.5.1.2). Genes: proC (SAMN05216508_11412, A0A1I7H9W1)
  L-proline + NAD(+) = (S)-1-pyrroline-5-carboxylate + NADH + 2 H(+) [RHEA:14105]
  L-proline + NADP(+) = (S)-1-pyrroline-5-carboxylate + NADPH + 2 H(+) [RHEA:14109]
